A KEGG organism pathway
Organism: Oncorhynchus kisutch (coho salmon) (Eukaryotes > Animals > Fishes > other Teleostei)
Projected from a reference pathway through KEGG orthologs, so not all of it need apply to this organism.

Reactions
2-Oxo-3-hydroxy-4-phosphobutanoate <=> O-Phospho-4-hydroxy-L-threonine. O-Phospho-4-hydroxy-L-threonine + 2-Oxoglutarate <=> 2-Oxo-3-hydroxy-4-phosphobutanoate + L-Glutamate (R05085, EC 2.6.1.52). Catalysed by phosphoserine aminotransferase: psat1 (109881997).
Pyridoxine phosphate => Pyridoxal phosphate. Pyridoxine phosphate + Oxygen <=> Hydrogen peroxide + Pyridoxal phosphate (R00278, EC 1.4.3.5). Catalysed by pyridoxamine 5'-phosphate oxidase: pnpo (109865408), 109870280.
Pyridoxal => Pyridoxal phosphate. ATP + Pyridoxal <=> ADP + Pyridoxal phosphate (R00174, EC 2.7.1.35). Catalysed by pyridoxine kinase: 109867226, 109871000, pdxkb (109890447), 109906666.
Pyridoxal phosphate => Pyridoxal. Pyridoxal phosphate + H2O <=> Pyridoxal + Orthophosphate (R00173, EC 3.1.3.74). Catalysed by pyridoxal phosphatase: 109896009, 109903765; pyridoxal phosphate phosphatase PHOSPHO2: 109879261, 109879263.
Pyridoxal => 4-Pyridoxate. Pyridoxal + Oxygen + H2O <=> 4-Pyridoxate + Hydrogen peroxide (R01709, EC 1.2.3.1). Catalysed by aldehyde oxidase: aox6 (109890663), aox5 (109890667).
Pyridoxine <=> Pyridoxal. Pyridoxine + Oxygen <=> Pyridoxal + Hydrogen peroxide (R01711, EC 1.4.3.5). Catalysed by pyridoxamine 5'-phosphate oxidase: pnpo, 109870280.
Pyridoxine => Pyridoxine phosphate. ATP + Pyridoxine <=> ADP + Pyridoxine phosphate (R01909, EC 2.7.1.35). Catalysed by pyridoxine kinase: 109867226, 109871000, pdxkb, 109906666.
Pyridoxine phosphate => Pyridoxine. Pyridoxine + Orthophosphate <=> Pyridoxine phosphate + H2O (R01911, EC 3.1.3.74). Catalysed by pyridoxal phosphatase: 109896009, 109903765; pyridoxal phosphate phosphatase PHOSPHO2: 109879261, 109879263.
Pyridoxamine phosphate => Pyridoxal phosphate. Pyridoxamine phosphate + H2O + Oxygen <=> Pyridoxal phosphate + Ammonia + Hydrogen peroxide (R00277, EC 1.4.3.5). Catalysed by pyridoxamine 5'-phosphate oxidase: pnpo, 109870280.
Pyridoxamine <=> Pyridoxal. Pyridoxamine + H2O + Oxygen <=> Pyridoxal + Ammonia + Hydrogen peroxide (R01710, EC 1.4.3.5). Catalysed by pyridoxamine 5'-phosphate oxidase: pnpo, 109870280.
Pyridoxamine => Pyridoxamine phosphate. ATP + Pyridoxamine <=> ADP + Pyridoxamine phosphate (R02493, EC 2.7.1.35). Catalysed by pyridoxine kinase: 109867226, 109871000, pdxkb, 109906666.
Pyridoxamine phosphate => Pyridoxamine. Pyridoxamine + Orthophosphate <=> Pyridoxamine phosphate + H2O (R02494, EC 3.1.3.74). Catalysed by pyridoxal phosphatase: 109896009, 109903765; pyridoxal phosphate phosphatase PHOSPHO2: 109879261, 109879263.

Compounds on the reference map, across all species
Pyridoxal phosphate; L-Glutamine; D-Ribose 5-phosphate; D-Glyceraldehyde 3-phosphate; Succinate semialdehyde; Pyridoxal; Glycolaldehyde; D-Erythrose 4-phosphate; Pyridoxine; Pyridoxamine; Pyridoxine phosphate; Pyridoxamine phosphate; 4-Pyridoxate; 4-Pyridoxolactone; 2-(Acetamidomethylene)succinate; 3-Hydroxy-2-methylpyridine-5-carboxylate; 4-Phospho-D-erythronate; 2-(Hydroxymethyl)-4-oxobutanoate; 3-Hydroxy-2-methylpyridine-4,5-dicarboxylate; 2-(Hydroxymethyl)-3-(acetamidomethylene)succinate; 3-Hydroxy-4-hydroxymethyl-2-methylpyridine-5-carboxylate; 2-Methyl-3-hydroxy-5-formylpyridine-4-carboxylate; Isopyridoxal; 5-Pyridoxolactone; 2-Oxo-3-hydroxy-4-phosphobutanoate; O-Phospho-4-hydroxy-L-threonine; 4-Hydroxy-L-threonine; 2-Amino-3-oxo-4-phosphonooxybutyrate; 3-Amino-2-oxopropyl phosphate

This pathway is Vitamin B6 metabolism - Oncorhynchus kisutch (coho salmon).
KEGG pathway oki00750
Class: Metabolism > Metabolism of cofactors and vitamins

Related pathways
Glycolysis / Gluconeogenesis; Pentose phosphate pathway; Glyoxylate and dicarboxylate metabolism; Butanoate metabolism; Thiamine metabolism
